Organism: Polynucleobacter antarcticus. Proteins placed by automatic annotation (unreviewed entries).

Member: cytochrome-c oxidase (EC 7.1.1.9). Genes: ccoN (DCO16_08745, A0A6M9PTF4), ctaD (DCO16_10425, A0A6M9PUB2)
  4 Fe(II)-[cytochrome c] + O2 + 8 H(+)(in) = 4 Fe(III)-[cytochrome c] + 2 H2O + 4 H(+)(out) [RHEA:11436]
Other members. Genes: DCO16_04810 (A0A6M9PQ15), ccoP (DCO16_08730, A0A6M9PR56)

Pathway: oxidative phosphorylation (energy metabolism) in Polynucleobacter antarcticus.
